Lipid metabolism > sphingolipid metabolism > ceramidase activities
Arabidopsis thaliana, MapMan bin assignment (Mercator4 X4, Ensembl Plants 39)

Identifier: 5.4.12
Parent bin: Lipid metabolism > sphingolipid metabolism
Child terms with annotated genes: Lipid metabolism > sphingolipid metabolism > ceramidase activities > NCER neutral ceramidase (3)

Lipid metabolism > sphingolipid metabolism > ceramidase activities > NCER neutral ceramidase (3):
AT1G07380, AT2G38010, AT5G58980
